A KEGG organism pathway
Organism: Tsukamurella pulmonis (Prokaryotes > Bacteria > Actinomycetota > Tsukamurella)
Derived from the reference map by orthology, which does not show that the pathway is active here.

Reactions:
- L-Tyrosine => L-Tyrosyl-tRNA(Tyr). ATP + L-Tyrosine + tRNA(Tyr) <=> AMP + Diphosphate + L-Tyrosyl-tRNA(Tyr) (R02918, EC 6.1.1.1). Catalysed by tyrosyl-tRNA synthetase: tyrS (TPB0596_22000).
- L-Alanine => L-Alanyl-tRNA. ATP + L-Alanine + tRNA(Ala) <=> AMP + Diphosphate + L-Alanyl-tRNA (R03038, EC 6.1.1.7). Catalysed by alanyl-tRNA synthetase: alaS (TPB0596_26230).
- L-Arginine => L-Arginyl-tRNA(Arg). ATP + L-Arginine + tRNA(Arg) <=> AMP + Diphosphate + L-Arginyl-tRNA(Arg) (R03646, EC 6.1.1.19). Catalysed by arginyl-tRNA synthetase: argS (TPB0596_33700).
- L-Asparaginyl-tRNA(Asn) => L-Aspartyl-tRNA(Asn). L-Asparaginyl-tRNA(Asn) + L-Glutamate + Orthophosphate + ADP <=> L-Aspartyl-tRNA(Asn) + L-Glutamine + ATP + H2O (R04212, EC 6.3.5.6). Catalysed by aspartyl-tRNA(Asn)/glutamyl-tRNA(Gln) amidotransferase subunit A: gatA (TPB0596_15890); aspartyl-tRNA(Asn)/glutamyl-tRNA(Gln) amidotransferase subunit B: gatB (TPB0596_16010); aspartyl-tRNA(Asn)/glutamyl-tRNA(Gln) amidotransferase subunit C: gatC (TPB0596_15880).
- L-Cysteine => L-Cysteinyl-tRNA(Cys). ATP + L-Cysteine + tRNA(Cys) <=> AMP + Diphosphate + L-Cysteinyl-tRNA(Cys) (R03650, EC 6.1.1.16). Catalysed by cysteinyl-tRNA synthetase: cysS (TPB0596_06180).
- Glutaminyl-tRNA => L-Glutamyl-tRNA(Gln). Glutaminyl-tRNA + L-Glutamate + Orthophosphate + ADP <=> L-Glutamyl-tRNA(Gln) + L-Glutamine + ATP + H2O (R03905, EC 6.3.5.7). Catalysed by aspartyl-tRNA(Asn)/glutamyl-tRNA(Gln) amidotransferase subunit A: gatA; aspartyl-tRNA(Asn)/glutamyl-tRNA(Gln) amidotransferase subunit B: gatB; aspartyl-tRNA(Asn)/glutamyl-tRNA(Gln) amidotransferase subunit C: gatC.
- Glycine => Glycyl-tRNA(Gly). ATP + Glycine + tRNA(Gly) <=> AMP + Diphosphate + Glycyl-tRNA(Gly) (R03654, EC 6.1.1.14). Catalysed by glycyl-tRNA synthetase: glyQS (TPB0596_17300).
- L-Histidine => L-Histidyl-tRNA(His). ATP + L-Histidine + tRNA(His) <=> AMP + Diphosphate + L-Histidyl-tRNA(His) (R03655, EC 6.1.1.21). Catalysed by histidyl-tRNA synthetase: hisS (TPB0596_26450).
- L-Isoleucine => L-Isoleucyl-tRNA(Ile). ATP + L-Isoleucine + tRNA(Ile) <=> AMP + Diphosphate + L-Isoleucyl-tRNA(Ile) (R03656, EC 6.1.1.5). Catalysed by isoleucyl-tRNA synthetase: ileS (TPB0596_18830).
- L-Leucine => L-Leucyl-tRNA. ATP + L-Leucine + tRNA(Leu) <=> AMP + Diphosphate + L-Leucyl-tRNA (R03657, EC 6.1.1.4). Catalysed by leucyl-tRNA synthetase: leuS (TPB0596_46170).
- L-Lysine => L-Lysyl-tRNA. ATP + L-Lysine + tRNA(Lys) <=> AMP + Diphosphate + L-Lysyl-tRNA (R03658, EC 6.1.1.6). Catalysed by lysyl-tRNA synthetase, class I: lysS_1 (TPB0596_05920); lysyl-tRNA synthetase, class II: lysS_2 (TPB0596_28530).
- L-Methionine => L-Methionyl-tRNA. ATP + L-Methionine + tRNA(Met) <=> AMP + Diphosphate + L-Methionyl-tRNA (R03659, EC 6.1.1.10). Catalysed by methionyl-tRNA synthetase: metG (TPB0596_10630).
- L-Methionyl-tRNA + 10-Formyltetrahydrofolate <=> Tetrahydrofolate + N-Formylmethionyl-tRNA (R03940, EC 2.1.2.9). Catalysed by methionyl-tRNA formyltransferase: fmt_1 (TPB0596_19370), fmt_2 (TPB0596_40240).
- L-Phenylalanine => L-Phenylalanyl-tRNA(Phe). ATP + L-Phenylalanine + tRNA(Phe) <=> AMP + Diphosphate + L-Phenylalanyl-tRNA(Phe) (R03660, EC 6.1.1.20). Catalysed by phenylalanyl-tRNA synthetase alpha chain: pheS (TPB0596_21730); phenylalanyl-tRNA synthetase beta chain: pheT (TPB0596_21740).
- L-Proline => L-Prolyl-tRNA(Pro). ATP + L-Proline + tRNA(Pro) <=> AMP + Diphosphate + L-Prolyl-tRNA(Pro) (R03661, EC 6.1.1.15). Catalysed by prolyl-tRNA synthetase: proS (TPB0596_28890).
- L-Serine => L-Seryl-tRNA(Ser). ATP + L-Serine + tRNA(Ser) <=> AMP + Diphosphate + L-Seryl-tRNA(Ser) (R03662, EC 6.1.1.11). Catalysed by seryl-tRNA synthetase: serS (TPB0596_02310).
- L-Threonine => L-Threonyl-tRNA(Thr). ATP + L-Threonine + tRNA(Thr) <=> AMP + Diphosphate + L-Threonyl-tRNA(Thr) (R03663, EC 6.1.1.3). Catalysed by threonyl-tRNA synthetase: thrS (TPB0596_26750).
- L-Tryptophan => L-Tryptophanyl-tRNA(Trp). ATP + L-Tryptophan + tRNA(Trp) <=> AMP + Diphosphate + L-Tryptophanyl-tRNA(Trp) (R03664, EC 6.1.1.2). Catalysed by tryptophanyl-tRNA synthetase: trpS (TPB0596_11600).
- L-Valine => L-Valyl-tRNA(Val). ATP + L-Valine + tRNA(Val) <=> AMP + Diphosphate + L-Valyl-tRNA(Val) (R03665, EC 6.1.1.9). Catalysed by valyl-tRNA synthetase: valS (TPB0596_30750).
- L-Aspartate => L-Aspartyl-tRNA(Asp). tRNA(Asp) + L-Aspartate + ATP <=> L-Aspartyl-tRNA(Asp) + Diphosphate + AMP (R05577, EC 6.1.1.12). Catalysed by aspartyl-tRNA synthetase: aspS (TPB0596_26340).
- L-Glutamate => L-Glutamyl-tRNA(Glu). tRNA(Glu) + L-Glutamate + ATP <=> L-Glutamyl-tRNA(Glu) + Diphosphate + AMP (R05578, EC 6.1.1.17). Catalysed by glutamyl-tRNA synthetase: gltX (TPB0596_16240), gluQ (TPB0596_44020).
- L-Serine => L-Seryl-tRNA(Sec). ATP + L-Serine + tRNA(Sec) <=> AMP + Diphosphate + L-Seryl-tRNA(Sec) (R08218, EC 6.1.1.11). Catalysed by seryl-tRNA synthetase: serS.
- L-Seryl-tRNA(Sec) => L-Selenocysteinyl-tRNA(Sec). L-Seryl-tRNA(Sec) + Selenophosphoric acid <=> L-Selenocysteinyl-tRNA(Sec) + Orthophosphate (R08219, EC 2.9.1.1). Catalysed by L-seryl-tRNA(Ser) seleniumtransferase: selA (TPB0596_35080).

Other genes on the map:
- TPB0596_t00020: tRNA-Ala [K14218]
- TPB0596_t00110: tRNA-Ala [K14218]
- TPB0596_t00130: tRNA-Ala [K14218]
- TPB0596_t00100: tRNA-Arg [K14219]
- TPB0596_t00320: tRNA-Arg [K14219]
- TPB0596_t00360: tRNA-Arg [K14219]
- TPB0596_t00510: tRNA-Arg [K14219]
- TPB0596_t00180: tRNA-Asn [K14220]
- TPB0596_t00410: tRNA-Asp [K14221]
- TPB0596_t00250: tRNA-Cys [K14222]
- TPB0596_t00140: tRNA-Gln [K14223]
- TPB0596_t00390: tRNA-Gln [K14223]
- TPB0596_t00150: tRNA-Glu [K14224]
- TPB0596_t00160: tRNA-Glu [K14224]
- TPB0596_t00420: tRNA-Glu [K14224]
- TPB0596_t00050: tRNA-Gly [K14225]
- TPB0596_t00260: tRNA-Gly [K14225]
- TPB0596_t00280: tRNA-Gly [K14225]
- TPB0596_t00310: tRNA-Gly [K14225]
- TPB0596_t00330: tRNA-His [K14226]
- TPB0596_t00010: tRNA-Ile [K14227]
- TPB0596_t00030: tRNA-Leu [K14228]
- TPB0596_t00200: tRNA-Leu [K14228]
- TPB0596_t00230: tRNA-Leu [K14228]
- TPB0596_t00350: tRNA-Leu [K14228]
- TPB0596_t00380: tRNA-Leu [K14228]
- TPB0596_t00340: tRNA-Lys [K14229]
- TPB0596_t00430: tRNA-Lys [K14229]
- TPB0596_t00080: tRNA-Met [K14230]
- TPB0596_t00120: tRNA-Met [K14230]
- TPB0596_t00170: tRNA-Met [K14230]
- TPB0596_t00400: tRNA-Phe [K14231]
- TPB0596_t00220: tRNA-Pro [K14232]
- TPB0596_t00300: tRNA-Pro [K14232]
- TPB0596_t00480: tRNA-Pro [K14232]
- TPB0596_t00490: tRNA-Ser [K14233]
- TPB0596_t00500: tRNA-Ser [K14233]
- TPB0596_t00520: tRNA-Ser [K14233]
- TPB0596_t00530: tRNA-Ser [K14233]
- TPB0596_t00070: tRNA-Thr [K14234]
- TPB0596_t00440: tRNA-Thr [K14234]
- TPB0596_t00450: tRNA-Thr [K14234]
- TPB0596_t00090: tRNA-Trp [K14235]
- TPB0596_t00060: tRNA-Tyr [K14236]
- TPB0596_t00190: tRNA-Val [K14237]
- TPB0596_t00240: tRNA-Val [K14237]
- TPB0596_t00270: tRNA-Val [K14237]
- TPB0596_t00370: tRNA-Sec [K14238]

This pathway is Aminoacyl-tRNA biosynthesis - Tsukamurella pulmonis.
KEGG pathway tpul00970
Class: Genetic Information Processing > Translation
